Path2Models BMID000000140971: D-Arginine and D-ornithine metabolism
Organism: Neurospora crassa (strain ATCC 24698 / 74-OR23-1A / CBS 708.71 / DSM 1257 / FGSC 987)
3 reactions and 1 gene.
The model assigns no subsystems; reactions are grouped by the KEGG pathway of their KEGG reaction, so a group may be only a fragment of its pathway. Arrows are two-way because the pipeline did not curate directions.

1. D-Ornithine:oxygen oxidoreductase (deaminating), EC 1.4.3.3
   NH4(+) + 5-amino-2-oxopentanoic acid zwitterion + hydrogen peroxide ⇌ D-ornithinium(1+) + H2O + dioxygen  (intracellular)
   Genes: NCU06558

2. D-Arginine:oxygen oxidoreductase (deaminating), EC 1.4.3.3
   D-argininium(1+) + H2O + dioxygen ⇌ 5-guanidino-2-oxopentanoate + NH4(+) + hydrogen peroxide  (intracellular)
   Genes: NCU06558

3. D-Ornithine:2-oxoglutarate aminotransferase, EC 2.6.1.21
   D-ornithinium(1+) + a 2-oxocarboxylate ⇌ 5-amino-2-oxopentanoic acid zwitterion + a D-amino acid  (intracellular)
   Genes: NCU06558